Cell cycle organisation > cell cycle control > regulation > regulatory factor (FBL17)
Lupinus albus, MapMan bin assignment (PLAZA 5.0)

Identifier: 13.1.2.5
Parent bin: Cell cycle organisation > cell cycle control > regulation

Genes assigned to this bin (2):
- Lalb_Chr02g0142411
- Lalb_Chr21g0306291
